Beta-alanine biosynthesis in Araneus ventricosus

Class: Amino-acid biosynthesis. Proteins placed by automatic annotation (unreviewed entries).

Other members. Genes: dpyd_1 (AVEN_3289_1, A0A4Y2CHR1), DPYD_1 (AVEN_261053_1, A0A4Y2FZC2), DPYD_2 (AVEN_261043_1, A0A4Y2FZZ3), DPYD_0 (AVEN_261051_1, A0A4Y2G005)
